Arginine and proline metabolism in Eubacterium infirmum F0142
Subsystem of AGORA2 Eubacterium infirmum F0142, a genome-scale metabolic model of Eubacterium infirmum F0142, version 2.01. It holds 8 reactions and 6 genes.

reaction | equation | compartment | EC | gene rule | PMID
5-deoxyadenosine nuclosidase | 5-Deoxyadenosine + H2O => 5-deoxyribose + Adenine | cytosol | - | - | -
Arginine deiminase | L-arginine + H2O => L-citrulline + Ammonium | cytosol | 3.5.3.6 | HMPREF0380_RS01110 | -
arginine decarboxylase | L-arginine + H+ => agmatinium(2+) + CO2 | cytosol | 4.1.1.19 | HMPREF0380_RS00485 | -
glutamate 5-kinase | ATP + L-glutamate => ADP + L-Glutamate 5-phosphate | cytosol | 2.7.2.11 | HMPREF0380_RS02600 | -
Glutamate-5-semialdehyde dehydrogenase, reversible | L-Glutamate 5-phosphate + H+ + NADPH <=> L-Glutamate 5-semialdehyde + NADP+ + phosphate | cytosol | 1.2.1.41 | HMPREF0380_RS02605 | -
5-Methylthioribose-1-Phosphate Isomerase | 5-Methylthio-5-deoxy-D-ribose 1-phosphate <=> 5-Methylthio-5-deoxy-D-ribulose 1-phosphate | cytosol | 5.3.1.23 | HMPREF0380_RS02565 | -
L-ProlineNADP+ 5-oxidoreductase | NADP+ + L-proline <=> 1-Pyrroline-5-carboxylate + 2 H+ + NADPH | cytosol | 1.5.1.2 | HMPREF0380_RS01465 | -
L-ProlineNAD+ 5-Oxidoreductase | NAD+ + L-proline => 1-Pyrroline-5-carboxylate + 2 H+ + NADH | cytosol | 1.5.1.2, 1.5.99.8 | HMPREF0380_RS01465 | -